L-isoleucine biosynthesis in Aspergillus calidoustus

Class: Amino-acid biosynthesis. Proteins placed by automatic annotation (unreviewed entries).

Sub-pathway: 2-oxobutanoate from L-threonine
Step 1 of 1: threonine ammonia-lyase (EC 4.3.1.19). Genes: ASPCAL08461 (A0A0U5GQ83)
  L-threonine = 2-oxobutanoate + NH4(+) [RHEA:22108]

Sub-pathway: L-isoleucine from 2-oxobutanoate
Step 1 of 4: acetolactate synthase (EC 2.2.1.6). Genes: ASPCAL11108 (A0A0U5G737), ASPCAL09359 (A0A0U5GV03)
  2 pyruvate + H(+) = (2S)-2-acetolactate + CO2 [RHEA:25249]
Step 2 of 4: ketol-acid reductoisomerase (NADP(+)) (EC 1.1.1.86); ketol-acid reductoisomerase [NAD(P)(+)] (EC 1.1.1.383). Genes: ASPCAL10826 (A0A0U5G7I3)
  (2R)-2,3-dihydroxy-3-methylbutanoate + NADP(+) = (2S)-2-acetolactate + NADPH + H(+) [RHEA:22068]
  (2R,3R)-2,3-dihydroxy-3-methylpentanoate + NADP(+) = (S)-2-ethyl-2-hydroxy-3-oxobutanoate + NADPH + H(+) [RHEA:13493]
Step 3 of 4: dihydroxy-acid dehydratase (EC 4.2.1.9). Genes: ASPCAL12242 (A0A0U5GEG4), ASPCAL05912 (A0A0U5GV40)
  (2R,3R)-2,3-dihydroxy-3-methylpentanoate = (S)-3-methyl-2-oxopentanoate + H2O [RHEA:27694]
  (2R)-2,3-dihydroxy-3-methylbutanoate = 3-methyl-2-oxobutanoate + H2O [RHEA:24809]

Not placed at a step:
Other members. Genes: ASPCAL03824 (A0A0U5FSX8)
